Organism: Savagea serpentis. Proteins placed by automatic annotation (unreviewed entries).

Sub-pathway: menaquinol from 1,4-dihydroxy-2-naphthoate
Step 1 of 2: 1,4-dihydroxy-2-naphthoate polyprenyltransferase (EC 2.5.1.74). Genes: menA (IRY55_10495, A0A8J7GCS8)
  an all-trans-polyprenyl diphosphate + 1,4-dihydroxy-2-naphthoate + H(+) = a 2-demethylmenaquinol + CO2 + diphosphate [RHEA:26478]
Step 2 of 2: demethylmenaquinone methyltransferase (EC 2.1.1.163). Genes: menG (IRY55_01765, A0A8J7GHZ8)
  a 2-demethylmenaquinol + S-adenosyl-L-methionine = a menaquinol + S-adenosyl-L-homocysteine + H(+) [RHEA:42640]

Not placed at a step:
Member: o-succinylbenzoate--CoA ligase (EC 6.2.1.26). Genes: menE (IRY55_10470, A0A8J7G3W7)
  2-succinylbenzoate + ATP + CoA = 2-succinylbenzoyl-CoA + AMP + diphosphate [RHEA:17009]
Member: 2-succinyl-5-enolpyruvyl-6-hydroxy-3-cyclohexene-1-carboxylic-acid synthase (EC 2.2.1.9). Genes: menD (IRY55_10485, A0A8J7KI27)
  isochorismate + 2-oxoglutarate + H(+) = 5-enolpyruvoyl-6-hydroxy-2-succinyl-cyclohex-3-ene-1-carboxylate + CO2 [RHEA:25593]
Member: 2-succinyl-6-hydroxy-2,4-cyclohexadiene-1-carboxylate synthase (EC 4.2.99.20). Genes: menH (IRY55_10480, A0A8J7G5K9)
  5-enolpyruvoyl-6-hydroxy-2-succinyl-cyclohex-3-ene-1-carboxylate = (1R,6R)-6-hydroxy-2-succinyl-cyclohexa-2,4-diene-1-carboxylate + pyruvate [RHEA:25597]
Member: 1,4-dihydroxy-2-naphthoyl-CoA synthase (EC 4.1.3.36). Genes: menB (IRY55_10475, A0A8J7KF28)
  2-succinylbenzoyl-CoA + H(+) = 1,4-dihydroxy-2-naphthoyl-CoA + H2O [RHEA:26562]
Other members. Genes: menC (IRY55_10465, A0A8J7KTP4)

Pathway: menaquinone biosynthesis (quinol/quinone metabolism) in Savagea serpentis.
